Phylloquinone biosynthesis in Synechococcus elongatus PCC 6301

Class: Cofactor biosynthesis. Proteins placed by automatic annotation (unreviewed entries).

Member: 1,4-dihydroxy-2-naphthoyl-CoA synthase (EC 4.1.3.36). Genes: menB (syc0926_d, A0A0H3K7S7)
  2-succinylbenzoyl-CoA + H(+) = 1,4-dihydroxy-2-naphthoyl-CoA + H2O [RHEA:26562]
Member: 2-carboxy-1,4-naphthoquinone phytyltransferase (EC 2.5.1.130). Genes: menA (syc0189_d, A0A0H3K009)
  2-carboxy-1,4-naphthoquinone + phytyl diphosphate + H(+) = demethylphylloquinone + CO2 + diphosphate [RHEA:47740]
